Organism: Domibacillus mangrovi. Proteins placed by automatic annotation (unreviewed entries).

Sub-pathway: isopentenyl diphosphate from 1-deoxy-D-xylulose 5-phosphate
Step 1 of 6: 1-deoxy-D-xylulose-5-phosphate reductoisomerase (EC 1.1.1.267). Genes: dxr (BLL40_05860, A0A1Q5P4H8)
  2-C-methyl-D-erythritol 4-phosphate + NADP(+) = 1-deoxy-D-xylulose 5-phosphate + NADPH + H(+) [RHEA:13717]
Step 2 of 6: 2-C-methyl-D-erythritol 4-phosphate cytidylyltransferase (EC 2.7.7.60). Genes: ispD (BLL40_12910, A0A1Q5P139)
  2-C-methyl-D-erythritol 4-phosphate + CTP + H(+) = 4-CDP-2-C-methyl-D-erythritol + diphosphate [RHEA:13429]
Step 3 of 6: 4-(cytidine 5'-diphospho)-2-C-methyl-D-erythritol kinase (EC 2.7.1.148). Genes: ispE (BLL40_13550, A0A1Q5P0J2)
  4-CDP-2-C-methyl-D-erythritol + ATP = 4-CDP-2-C-methyl-D-erythritol 2-phosphate + ADP + H(+) [RHEA:18437]
Step 4 of 6: 2-C-methyl-D-erythritol 2,4-cyclodiphosphate synthase (EC 4.6.1.12). Genes: ispF (BLL40_12905, A0A1Q5P101)
  4-CDP-2-C-methyl-D-erythritol 2-phosphate = 2-C-methyl-D-erythritol 2,4-cyclic diphosphate + CMP [RHEA:23864]
Step 5 of 6: (E)-4-hydroxy-3-methylbut-2-enyl-diphosphate synthase (flavodoxin) (EC 1.17.7.3). Genes: ispG (BLL40_01490, A0A1Q5P769)
  (2E)-4-hydroxy-3-methylbut-2-enyl diphosphate + oxidized [flavodoxin] + H2O + 2 H(+) = 2-C-methyl-D-erythritol 2,4-cyclic diphosphate + reduced [flavodoxin] [RHEA:43604]
Step 6 of 6: 4-hydroxy-3-methylbut-2-enyl diphosphate reductase (EC 1.17.7.4). Genes: ispH (BLL40_01535, A0A1Q5P775)
  isopentenyl diphosphate + 2 oxidized [2Fe-2S]-[ferredoxin] + H2O = (2E)-4-hydroxy-3-methylbut-2-enyl diphosphate + 2 reduced [2Fe-2S]-[ferredoxin] + 2 H(+) [RHEA:24488]
  dimethylallyl diphosphate + 2 oxidized [2Fe-2S]-[ferredoxin] + H2O = (2E)-4-hydroxy-3-methylbut-2-enyl diphosphate + 2 reduced [2Fe-2S]-[ferredoxin] + 2 H(+) [RHEA:24825]

Pathway: isopentenyl diphosphate biosynthesis via DXP pathway (isoprenoid biosynthesis) in Domibacillus mangrovi.
